One subsystem of Gut microbiome atlas model msp_0632, a genome-scale metabolic model of unclassified Ruminococcaceae (metagenomic species pangenome msp_0632): 4 reactions.
The model file names no subsystems; reactions are grouped by the subsystem or pathway that their identifiers have in BiGG, VMH, KEGG or MetaCyc, so a group may be only a fragment of its pathway.

1. 4-Hydroxy-4-carboxymethyl-2-oxoglutarate pyruvate-lyase, EC 4.1.3.17
   4-Carboxy-4-hydroxy-2-oxoadipate -> Pyruvate + Oxaloacetate  (cytosol)

2. 4-Hydroxy-4-methyl-2-oxoglutarate pyruvate-lyase, EC 4.1.3.17
   2 Pyruvate -> Parapyruvate  (cytosol)

3. 4-Carboxymuconolactone carboxy-lyase, EC 4.1.1.44
   H+ + 4-Carboxymuconolactone <-> CO2 + 3-oxoadipate-enol-lactone  (cytosol)

4. 4-Carboxymethylbut-3-en-4-olide enol-lactonohydrolase, EC 3.1.1.24
   H2O + 3-oxoadipate-enol-lactone -> H+ + 3-Oxoadipate  (cytosol)

Subsystem: Benzoate degradation